Inositol phosphate metabolism in Zygosaccharomyces rouxii (part 1 of 2)
Subsystem of ecModel_batch (Yeast-Species-GEMs, ec_Zygosaccharomyces_rouxii_GEM), a genome-scale metabolic model of Zygosaccharomyces rouxii. It holds 200 reactions and 19 genes.

reaction | equation | compartment | EC | gene rule | PMID
r_0758: myo-inositol-1-phosphate synthase | D-glucose 6-phosphate → 1D-myo-inositol 1-phosphate | cytoplasm | 5.5.1.4 | C5E153_ZYGRC | -
r_0757No1: myo-inositol 1-phosphatase (No1) | 1D-myo-inositol 1-phosphate + H2O + 0.0005787 prot_C5E0X4 → myo-inositol + phosphate | cytoplasm | - | C5E0X4_ZYGRC | -
r_2828: phosphatidylinositol 4-kinase (1-16:0, 2-16:1), vacuolar membrane | 1-phosphatidyl-1D-myo-inositol (1-16:0, 2-16:1) + ATP → H+ + ADP + 1-phosphatidyl-1D-myo-inositol 4-phosphate (1-16:0, 2-16:1) | vacuolar membrane | 2.7.1.67 | ZYRO0F01980g | -
r_2829: phosphatidylinositol 4-kinase (1-16:1, 2-16:1), vacuolar membrane | ATP + 1-phosphatidyl-1D-myo-inositol (1-16:1, 2-16:1) → H+ + ADP + 1-phosphatidyl-1D-myo-inositol 4-phosphate (1-16:1, 2-16:1) | vacuolar membrane | 2.7.1.67 | ZYRO0F01980g | -
r_2830: phosphatidylinositol 4-kinase (1-18:0, 2-16:1), vacuolar membrane | ATP + 1-phosphatidyl-1D-myo-inositol (1-18:0, 2-16:1) → H+ + ADP + 1-phosphatidyl-1D-myo-inositol 4-phosphate (1-18:0, 2-16:1) | vacuolar membrane | 2.7.1.67 | ZYRO0F01980g | -
r_2831: phosphatidylinositol 4-kinase (1-18:1, 2-16:1), vacuolar membrane | ATP + 1-phosphatidyl-1D-myo-inositol (1-18:1, 2-16:1) → H+ + ADP + 1-phosphatidyl-1D-myo-inositol 4-phosphate (1-18:1, 2-16:1) | vacuolar membrane | 2.7.1.67 | ZYRO0F01980g | -
r_2832: phosphatidylinositol 4-kinase (1-16:0, 2-18:1), vacuolar membrane | ATP + 1-phosphatidyl-1D-myo-inositol (1-16:0, 2-18:1) → H+ + ADP + 1-phosphatidyl-1D-myo-inositol 4-phosphate (1-16:0, 2-18:1) | vacuolar membrane | 2.7.1.67 | ZYRO0F01980g | -
r_2833: phosphatidylinositol 4-kinase (1-16:1, 2-18:1), vacuolar membrane | ATP + 1-phosphatidyl-1D-myo-inositol (1-16:1, 2-18:1) → H+ + ADP + 1-phosphatidyl-1D-myo-inositol 4-phosphate (1-16:1, 2-18:1) | vacuolar membrane | 2.7.1.67 | ZYRO0F01980g | -
r_2834: phosphatidylinositol 4-kinase (1-18:0, 2-18:1), vacuolar membrane | ATP + 1-phosphatidyl-1D-myo-inositol (1-18:0, 2-18:1) → H+ + ADP + 1-phosphatidyl-1D-myo-inositol 4-phosphate (1-18:0, 2-18:1) | vacuolar membrane | 2.7.1.67 | ZYRO0F01980g | -
r_2835: phosphatidylinositol 4-kinase (1-18:1, 2-18:1), vacuolar membrane | ATP + 1-phosphatidyl-1D-myo-inositol (1-18:1, 2-18:1) → H+ + ADP + 1-phosphatidyl-1D-myo-inositol 4-phosphate (1-18:1, 2-18:1) | vacuolar membrane | 2.7.1.67 | ZYRO0F01980g | -
r_2844: phosphatidylinositol 4-kinase (1-16:0, 2-16:1), nucleus | ATP + 1-phosphatidyl-1D-myo-inositol (1-16:0, 2-16:1) → ADP + H+ + 1-phosphatidyl-1D-myo-inositol 4-phosphate (1-16:0, 2-16:1) | nucleus | 2.7.1.67 | C5DYX9_ZYGRC | -
r_2860: PI 4-P 5-kinase (1-16:0, 2-16:1), nucleus | ATP + 1-phosphatidyl-1D-myo-inositol 4-phosphate (1-16:0, 2-16:1) → ADP + H+ + 1-phosphatidyl-1D-myo-inositol 4,5-bisphosphate (1-16:0, 2-16:1) | nucleus | 2.7.1.68 | C5DT20_ZYGRC | -
r_3090No1: PI 4,5-P2 phospholipase C (1-16:0, 2-16:1), nucleus (No1) | H2O [nucleus] + 1-phosphatidyl-1D-myo-inositol 4,5-bisphosphate (1-16:0, 2-16:1) [nucleus] + 3.2023e-07 prot_C5DWX3 [cytoplasm] → 1D-myo-inositol 1,4,5-trisphosphate [nucleus] + H+ [nucleus] + diglyceride (1-16:0, 2-16:1) [nucleus] | several | - | C5DWX3_ZYGRC | -
r_0574No1: inositol-1,4,5-triphosphate 6-kinase, nucleus (No1) | 1D-myo-inositol 1,4,5-trisphosphate [nucleus] + ATP [nucleus] + H+ [nucleus] + 7.8468e-07 prot_C5DYN8 [cytoplasm] → 1D-myo-inositol 1,4,5,6-tetrakisphosphate [nucleus] + ADP [nucleus] | several | - | C5DYN8_ZYGRC | -
r_0573No1: inositol-1,4,5,6- tetrakisphosphate 3-kinase, nucleus (No1) | 1D-myo-inositol 1,4,5,6-tetrakisphosphate [nucleus] + ATP [nucleus] + H+ [nucleus] + 7.8468e-07 prot_C5DYN8 [cytoplasm] → ADP [nucleus] + myo-inositol 1,3,4,5,6-pentakisphosphate [nucleus] | several | - | C5DYN8_ZYGRC | -
r_0575No1: inositol-1,4,5-trisphosphate 3-kinase, nucleus (No1) | 1D-myo-inositol 1,4,5-trisphosphate [nucleus] + ATP [nucleus] + H+ [nucleus] + 7.8468e-07 prot_C5DYN8 [cytoplasm] → 1D-myo-inositol 1,3,4,5-tetrakisphosphate [nucleus] + ADP [nucleus] | several | - | C5DYN8_ZYGRC | -
r_0572No1: inositol-1,3,4,5-triphosphate 6-kinase, nucleus (No1) | 1D-myo-inositol 1,3,4,5-tetrakisphosphate [nucleus] + ATP [nucleus] + H+ [nucleus] + 7.8468e-07 prot_C5DYN8 [cytoplasm] → ADP [nucleus] + myo-inositol 1,3,4,5,6-pentakisphosphate [nucleus] | several | - | C5DYN8_ZYGRC | -
r_2845: phosphatidylinositol 4-kinase (1-16:1, 2-16:1), nucleus | ATP + 1-phosphatidyl-1D-myo-inositol (1-16:1, 2-16:1) → ADP + H+ + 1-phosphatidyl-1D-myo-inositol 4-phosphate (1-16:1, 2-16:1) | nucleus | 2.7.1.67 | C5DYX9_ZYGRC | -
r_2861: PI 4-P 5-kinase (1-16:1, 2-16:1), nucleus | ATP + 1-phosphatidyl-1D-myo-inositol 4-phosphate (1-16:1, 2-16:1) → ADP + H+ + 1-phosphatidyl-1D-myo-inositol 4,5-bisphosphate (1-16:1, 2-16:1) | nucleus | 2.7.1.68 | C5DT20_ZYGRC | -
r_3091No1: PI 4,5-P2 phospholipase C (1-16:1, 2-16:1), nucleus (No1) | H2O [nucleus] + 1-phosphatidyl-1D-myo-inositol 4,5-bisphosphate (1-16:1, 2-16:1) [nucleus] + 3.2023e-07 prot_C5DWX3 [cytoplasm] → 1D-myo-inositol 1,4,5-trisphosphate [nucleus] + H+ [nucleus] + diglyceride (1-16:1, 2-16:1) [nucleus] | several | - | C5DWX3_ZYGRC | -
r_2846: phosphatidylinositol 4-kinase (1-18:0, 2-16:1), nucleus | ATP + 1-phosphatidyl-1D-myo-inositol (1-18:0, 2-16:1) → ADP + H+ + 1-phosphatidyl-1D-myo-inositol 4-phosphate (1-18:0, 2-16:1) | nucleus | 2.7.1.67 | C5DYX9_ZYGRC | -
r_2862: PI 4-P 5-kinase (1-18:0, 2-16:1), nucleus | ATP + 1-phosphatidyl-1D-myo-inositol 4-phosphate (1-18:0, 2-16:1) → ADP + H+ + 1-phosphatidyl-1D-myo-inositol 4,5-bisphosphate (1-18:0, 2-16:1) | nucleus | 2.7.1.68 | C5DT20_ZYGRC | -
r_3092No1: PI 4,5-P2 phospholipase C (1-18:0, 2-16:1), nucleus (No1) | H2O [nucleus] + 1-phosphatidyl-1D-myo-inositol 4,5-bisphosphate (1-18:0, 2-16:1) [nucleus] + 3.2023e-07 prot_C5DWX3 [cytoplasm] → 1D-myo-inositol 1,4,5-trisphosphate [nucleus] + H+ [nucleus] + diglyceride (1-18:0, 2-16:1) [nucleus] | several | - | C5DWX3_ZYGRC | -
r_2847: phosphatidylinositol 4-kinase (1-18:1, 2-16:1), nucleus | ATP + 1-phosphatidyl-1D-myo-inositol (1-18:1, 2-16:1) → ADP + H+ + 1-phosphatidyl-1D-myo-inositol 4-phosphate (1-18:1, 2-16:1) | nucleus | 2.7.1.67 | C5DYX9_ZYGRC | -
r_2863: PI 4-P 5-kinase (1-18:1, 2-16:1), nucleus | ATP + 1-phosphatidyl-1D-myo-inositol 4-phosphate (1-18:1, 2-16:1) → ADP + H+ + 1-phosphatidyl-1D-myo-inositol 4,5-bisphosphate (1-18:1, 2-16:1) | nucleus | 2.7.1.68 | C5DT20_ZYGRC | -
r_3093No1: PI 4,5-P2 phospholipase C (1-18:1, 2-16:1), nucleus (No1) | H2O [nucleus] + 1-phosphatidyl-1D-myo-inositol 4,5-bisphosphate (1-18:1, 2-16:1) [nucleus] + 3.2023e-07 prot_C5DWX3 [cytoplasm] → 1D-myo-inositol 1,4,5-trisphosphate [nucleus] + H+ [nucleus] + diglyceride (1-18:1, 2-16:1) [nucleus] | several | - | C5DWX3_ZYGRC | -
r_2848: phosphatidylinositol 4-kinase (1-16:0, 2-18:1), nucleus | ATP + 1-phosphatidyl-1D-myo-inositol (1-16:0, 2-18:1) → ADP + H+ + 1-phosphatidyl-1D-myo-inositol 4-phosphate (1-16:0, 2-18:1) | nucleus | 2.7.1.67 | C5DYX9_ZYGRC | -
r_2864: PI 4-P 5-kinase (1-16:0, 2-18:1), nucleus | ATP + 1-phosphatidyl-1D-myo-inositol 4-phosphate (1-16:0, 2-18:1) → ADP + H+ + 1-phosphatidyl-1D-myo-inositol 4,5-bisphosphate (1-16:0, 2-18:1) | nucleus | 2.7.1.68 | C5DT20_ZYGRC | -
r_3094No1: PI 4,5-P2 phospholipase C (1-16:0, 2-18:1), nucleus (No1) | H2O [nucleus] + 1-phosphatidyl-1D-myo-inositol 4,5-bisphosphate (1-16:0, 2-18:1) [nucleus] + 3.2023e-07 prot_C5DWX3 [cytoplasm] → 1D-myo-inositol 1,4,5-trisphosphate [nucleus] + H+ [nucleus] + diglyceride (1-16:0, 2-18:1) [nucleus] | several | - | C5DWX3_ZYGRC | -
r_2849: phosphatidylinositol 4-kinase (1-16:1, 2-18:1), nucleus | ATP + 1-phosphatidyl-1D-myo-inositol (1-16:1, 2-18:1) → ADP + H+ + 1-phosphatidyl-1D-myo-inositol 4-phosphate (1-16:1, 2-18:1) | nucleus | 2.7.1.67 | C5DYX9_ZYGRC | -
r_2865: PI 4-P 5-kinase (1-16:1, 2-18:1), nucleus | ATP + 1-phosphatidyl-1D-myo-inositol 4-phosphate (1-16:1, 2-18:1) → ADP + H+ + 1-phosphatidyl-1D-myo-inositol 4,5-bisphosphate (1-16:1, 2-18:1) | nucleus | 2.7.1.68 | C5DT20_ZYGRC | -
r_3095No1: PI 4,5-P2 phospholipase C (1-16:1, 2-18:1), nucleus (No1) | H2O [nucleus] + 1-phosphatidyl-1D-myo-inositol 4,5-bisphosphate (1-16:1, 2-18:1) [nucleus] + 3.2023e-07 prot_C5DWX3 [cytoplasm] → 1D-myo-inositol 1,4,5-trisphosphate [nucleus] + H+ [nucleus] + diglyceride (1-16:1, 2-18:1) [nucleus] | several | - | C5DWX3_ZYGRC | -
r_2850: phosphatidylinositol 4-kinase (1-18:0, 2-18:1), nucleus | ATP + 1-phosphatidyl-1D-myo-inositol (1-18:0, 2-18:1) → ADP + H+ + 1-phosphatidyl-1D-myo-inositol 4-phosphate (1-18:0, 2-18:1) | nucleus | 2.7.1.67 | C5DYX9_ZYGRC | -
r_2866: PI 4-P 5-kinase (1-18:0, 2-18:1), nucleus | ATP + 1-phosphatidyl-1D-myo-inositol 4-phosphate (1-18:0, 2-18:1) → ADP + H+ + 1-phosphatidyl-1D-myo-inositol 4,5-bisphosphate (1-18:0, 2-18:1) | nucleus | 2.7.1.68 | C5DT20_ZYGRC | -
r_3096No1: PI 4,5-P2 phospholipase C (1-18:0, 2-18:1), nucleus (No1) | H2O [nucleus] + 1-phosphatidyl-1D-myo-inositol 4,5-bisphosphate (1-18:0, 2-18:1) [nucleus] + 3.2023e-07 prot_C5DWX3 [cytoplasm] → 1D-myo-inositol 1,4,5-trisphosphate [nucleus] + H+ [nucleus] + diglyceride (1-18:0, 2-18:1) [nucleus] | several | - | C5DWX3_ZYGRC | -
r_2851: phosphatidylinositol 4-kinase (1-18:1, 2-18:1), nucleus | ATP + 1-phosphatidyl-1D-myo-inositol (1-18:1, 2-18:1) → ADP + H+ + 1-phosphatidyl-1D-myo-inositol 4-phosphate (1-18:1, 2-18:1) | nucleus | 2.7.1.67 | C5DYX9_ZYGRC | -
r_2867: PI 4-P 5-kinase (1-18:1, 2-18:1), nucleus | ATP + 1-phosphatidyl-1D-myo-inositol 4-phosphate (1-18:1, 2-18:1) → ADP + H+ + 1-phosphatidyl-1D-myo-inositol 4,5-bisphosphate (1-18:1, 2-18:1) | nucleus | 2.7.1.68 | C5DT20_ZYGRC | -
r_3097No1: PI 4,5-P2 phospholipase C (1-18:1, 2-18:1), nucleus (No1) | H2O [nucleus] + 1-phosphatidyl-1D-myo-inositol 4,5-bisphosphate (1-18:1, 2-18:1) [nucleus] + 3.2023e-07 prot_C5DWX3 [cytoplasm] → 1D-myo-inositol 1,4,5-trisphosphate [nucleus] + H+ [nucleus] + diglyceride (1-18:1, 2-18:1) [nucleus] | several | - | C5DWX3_ZYGRC | -
r_3128: PI 3-P phosphatase (1-16:0, 2-16:1), ER membrane | H2O + 1-phosphatidyl-1D-myo-inositol 3-phosphate (1-16:0, 2-16:1) → phosphate + 1-phosphatidyl-1D-myo-inositol (1-16:0, 2-16:1) | endoplasmic reticulum membrane | 3.1.3.- | C5DZ90_ZYGRC | -
r_3129: PI 3-P phosphatase (1-16:1, 2-16:1), ER membrane | H2O + 1-phosphatidyl-1D-myo-inositol 3-phosphate (1-16:1, 2-16:1) → phosphate + 1-phosphatidyl-1D-myo-inositol (1-16:1, 2-16:1) | endoplasmic reticulum membrane | 3.1.3.- | C5DZ90_ZYGRC | -
r_3130: PI 3-P phosphatase (1-18:0, 2-16:1), ER membrane | H2O + 1-phosphatidyl-1D-myo-inositol 3-phosphate (1-18:0, 2-16:1) → phosphate + 1-phosphatidyl-1D-myo-inositol (1-18:0, 2-16:1) | endoplasmic reticulum membrane | 3.1.3.- | C5DZ90_ZYGRC | -
r_3131: PI 3-P phosphatase (1-18:1, 2-16:1), ER membrane | H2O + 1-phosphatidyl-1D-myo-inositol 3-phosphate (1-18:1, 2-16:1) → phosphate + 1-phosphatidyl-1D-myo-inositol (1-18:1, 2-16:1) | endoplasmic reticulum membrane | 3.1.3.- | C5DZ90_ZYGRC | -
r_3132: PI 3-P phosphatase (1-16:0, 2-18:1), ER membrane | H2O + 1-phosphatidyl-1D-myo-inositol 3-phosphate (1-16:0, 2-18:1) → phosphate + 1-phosphatidyl-1D-myo-inositol (1-16:0, 2-18:1) | endoplasmic reticulum membrane | 3.1.3.- | C5DZ90_ZYGRC | -
r_3133: PI 3-P phosphatase (1-16:1, 2-18:1), ER membrane | H2O + 1-phosphatidyl-1D-myo-inositol 3-phosphate (1-16:1, 2-18:1) → phosphate + 1-phosphatidyl-1D-myo-inositol (1-16:1, 2-18:1) | endoplasmic reticulum membrane | 3.1.3.- | C5DZ90_ZYGRC | -
r_3134: PI 3-P phosphatase (1-18:0, 2-18:1), ER membrane | H2O + 1-phosphatidyl-1D-myo-inositol 3-phosphate (1-18:0, 2-18:1) → phosphate + 1-phosphatidyl-1D-myo-inositol (1-18:0, 2-18:1) | endoplasmic reticulum membrane | 3.1.3.- | C5DZ90_ZYGRC | -
r_3135: PI 3-P phosphatase (1-18:1, 2-18:1), ER membrane | H2O + 1-phosphatidyl-1D-myo-inositol 3-phosphate (1-18:1, 2-18:1) → phosphate + 1-phosphatidyl-1D-myo-inositol (1-18:1, 2-18:1) | endoplasmic reticulum membrane | 3.1.3.- | C5DZ90_ZYGRC | -
r_3136: PI 3-P phosphatase (1-16:0, 2-16:1), Golgi membrane | H2O + 1-phosphatidyl-1D-myo-inositol 3-phosphate (1-16:0, 2-16:1) → phosphate + 1-phosphatidyl-1D-myo-inositol (1-16:0, 2-16:1) | Golgi membrane | 3.1.3.- | C5DZ90_ZYGRC | -
r_2836: phosphatidylinositol 4-kinase (1-16:0, 2-16:1), Golgi membrane | 1-phosphatidyl-1D-myo-inositol (1-16:0, 2-16:1) + ATP → H+ + ADP + 1-phosphatidyl-1D-myo-inositol 4-phosphate (1-16:0, 2-16:1) | Golgi membrane | 2.7.1.67 | C5E1U8_ZYGRC and C5DYX9_ZYGRC | -
r_3168: PI 4-P phosphatase (1-16:0, 2-16:1), Golgi membrane | H2O + 1-phosphatidyl-1D-myo-inositol 4-phosphate (1-16:0, 2-16:1) → phosphate + 1-phosphatidyl-1D-myo-inositol (1-16:0, 2-16:1) | Golgi membrane | 3.1.3.- | C5DZ90_ZYGRC | -
r_3137: PI 3-P phosphatase (1-16:1, 2-16:1), Golgi membrane | H2O + 1-phosphatidyl-1D-myo-inositol 3-phosphate (1-16:1, 2-16:1) → phosphate + 1-phosphatidyl-1D-myo-inositol (1-16:1, 2-16:1) | Golgi membrane | 3.1.3.- | C5DZ90_ZYGRC | -
r_2837: phosphatidylinositol 4-kinase (1-16:1, 2-16:1), Golgi membrane | ATP + 1-phosphatidyl-1D-myo-inositol (1-16:1, 2-16:1) → H+ + ADP + 1-phosphatidyl-1D-myo-inositol 4-phosphate (1-16:1, 2-16:1) | Golgi membrane | 2.7.1.67 | C5E1U8_ZYGRC and C5DYX9_ZYGRC | -
r_3169: PI 4-P phosphatase (1-16:1, 2-16:1), Golgi membrane | H2O + 1-phosphatidyl-1D-myo-inositol 4-phosphate (1-16:1, 2-16:1) → phosphate + 1-phosphatidyl-1D-myo-inositol (1-16:1, 2-16:1) | Golgi membrane | 3.1.3.- | C5DZ90_ZYGRC | -
r_3138: PI 3-P phosphatase (1-18:0, 2-16:1), Golgi membrane | H2O + 1-phosphatidyl-1D-myo-inositol 3-phosphate (1-18:0, 2-16:1) → phosphate + 1-phosphatidyl-1D-myo-inositol (1-18:0, 2-16:1) | Golgi membrane | 3.1.3.- | C5DZ90_ZYGRC | -
r_2838: phosphatidylinositol 4-kinase (1-18:0, 2-16:1), Golgi membrane | ATP + 1-phosphatidyl-1D-myo-inositol (1-18:0, 2-16:1) → H+ + ADP + 1-phosphatidyl-1D-myo-inositol 4-phosphate (1-18:0, 2-16:1) | Golgi membrane | 2.7.1.67 | C5E1U8_ZYGRC and C5DYX9_ZYGRC | -
r_3170: PI 4-P phosphatase (1-18:0, 2-16:1), Golgi membrane | H2O + 1-phosphatidyl-1D-myo-inositol 4-phosphate (1-18:0, 2-16:1) → phosphate + 1-phosphatidyl-1D-myo-inositol (1-18:0, 2-16:1) | Golgi membrane | 3.1.3.- | C5DZ90_ZYGRC | -
r_3139: PI 3-P phosphatase (1-18:1, 2-16:1), Golgi membrane | H2O + 1-phosphatidyl-1D-myo-inositol 3-phosphate (1-18:1, 2-16:1) → phosphate + 1-phosphatidyl-1D-myo-inositol (1-18:1, 2-16:1) | Golgi membrane | 3.1.3.- | C5DZ90_ZYGRC | -
r_2839: phosphatidylinositol 4-kinase (1-18:1, 2-16:1), Golgi membrane | ATP + 1-phosphatidyl-1D-myo-inositol (1-18:1, 2-16:1) → H+ + ADP + 1-phosphatidyl-1D-myo-inositol 4-phosphate (1-18:1, 2-16:1) | Golgi membrane | 2.7.1.67 | C5E1U8_ZYGRC and C5DYX9_ZYGRC | -
r_3171: PI 4-P phosphatase (1-18:1, 2-16:1), Golgi membrane | H2O + 1-phosphatidyl-1D-myo-inositol 4-phosphate (1-18:1, 2-16:1) → phosphate + 1-phosphatidyl-1D-myo-inositol (1-18:1, 2-16:1) | Golgi membrane | 3.1.3.- | C5DZ90_ZYGRC | -
r_3140: PI 3-P phosphatase (1-16:0, 2-18:1), Golgi membrane | H2O + 1-phosphatidyl-1D-myo-inositol 3-phosphate (1-16:0, 2-18:1) → phosphate + 1-phosphatidyl-1D-myo-inositol (1-16:0, 2-18:1) | Golgi membrane | 3.1.3.- | C5DZ90_ZYGRC | -
r_2840: phosphatidylinositol 4-kinase (1-16:0, 2-18:1), Golgi membrane | ATP + 1-phosphatidyl-1D-myo-inositol (1-16:0, 2-18:1) → H+ + ADP + 1-phosphatidyl-1D-myo-inositol 4-phosphate (1-16:0, 2-18:1) | Golgi membrane | 2.7.1.67 | C5E1U8_ZYGRC and C5DYX9_ZYGRC | -
r_3172: PI 4-P phosphatase (1-16:0, 2-18:1), Golgi membrane | H2O + 1-phosphatidyl-1D-myo-inositol 4-phosphate (1-16:0, 2-18:1) → phosphate + 1-phosphatidyl-1D-myo-inositol (1-16:0, 2-18:1) | Golgi membrane | 3.1.3.- | C5DZ90_ZYGRC | -
r_3141: PI 3-P phosphatase (1-16:1, 2-18:1), Golgi membrane | H2O + 1-phosphatidyl-1D-myo-inositol 3-phosphate (1-16:1, 2-18:1) → phosphate + 1-phosphatidyl-1D-myo-inositol (1-16:1, 2-18:1) | Golgi membrane | 3.1.3.- | C5DZ90_ZYGRC | -
r_2841: phosphatidylinositol 4-kinase (1-16:1, 2-18:1), Golgi membrane | ATP + 1-phosphatidyl-1D-myo-inositol (1-16:1, 2-18:1) → H+ + ADP + 1-phosphatidyl-1D-myo-inositol 4-phosphate (1-16:1, 2-18:1) | Golgi membrane | 2.7.1.67 | C5E1U8_ZYGRC and C5DYX9_ZYGRC | -
r_3173: PI 4-P phosphatase (1-16:1, 2-18:1), Golgi membrane | H2O + 1-phosphatidyl-1D-myo-inositol 4-phosphate (1-16:1, 2-18:1) → phosphate + 1-phosphatidyl-1D-myo-inositol (1-16:1, 2-18:1) | Golgi membrane | 3.1.3.- | C5DZ90_ZYGRC | -
r_3142: PI 3-P phosphatase (1-18:0, 2-18:1), Golgi membrane | H2O + 1-phosphatidyl-1D-myo-inositol 3-phosphate (1-18:0, 2-18:1) → phosphate + 1-phosphatidyl-1D-myo-inositol (1-18:0, 2-18:1) | Golgi membrane | 3.1.3.- | C5DZ90_ZYGRC | -
r_2842: phosphatidylinositol 4-kinase (1-18:0, 2-18:1), Golgi membrane | ATP + 1-phosphatidyl-1D-myo-inositol (1-18:0, 2-18:1) → H+ + ADP + 1-phosphatidyl-1D-myo-inositol 4-phosphate (1-18:0, 2-18:1) | Golgi membrane | 2.7.1.67 | C5E1U8_ZYGRC and C5DYX9_ZYGRC | -
r_3174: PI 4-P phosphatase (1-18:0, 2-18:1), Golgi membrane | H2O + 1-phosphatidyl-1D-myo-inositol 4-phosphate (1-18:0, 2-18:1) → phosphate + 1-phosphatidyl-1D-myo-inositol (1-18:0, 2-18:1) | Golgi membrane | 3.1.3.- | C5DZ90_ZYGRC | -
r_3143: PI 3-P phosphatase (1-18:1, 2-18:1), Golgi membrane | H2O + 1-phosphatidyl-1D-myo-inositol 3-phosphate (1-18:1, 2-18:1) → phosphate + 1-phosphatidyl-1D-myo-inositol (1-18:1, 2-18:1) | Golgi membrane | 3.1.3.- | C5DZ90_ZYGRC | -
r_2843: phosphatidylinositol 4-kinase (1-18:1, 2-18:1), Golgi membrane | ATP + 1-phosphatidyl-1D-myo-inositol (1-18:1, 2-18:1) → H+ + ADP + 1-phosphatidyl-1D-myo-inositol 4-phosphate (1-18:1, 2-18:1) | Golgi membrane | 2.7.1.67 | C5E1U8_ZYGRC and C5DYX9_ZYGRC | -
r_3175: PI 4-P phosphatase (1-18:1, 2-18:1), Golgi membrane | H2O + 1-phosphatidyl-1D-myo-inositol 4-phosphate (1-18:1, 2-18:1) → phosphate + 1-phosphatidyl-1D-myo-inositol (1-18:1, 2-18:1) | Golgi membrane | 3.1.3.- | C5DZ90_ZYGRC | -
r_3176: PI 3,5-P2 phosphatase (1-16:0, 2-16:1), cell envelope | H2O + 1-phosphatidyl-1D-myo-inositol 3,5-bisphosphate (1-16:0, 2-16:1) → 1-phosphatidyl-1D-myo-inositol 3-phosphate (1-16:0, 2-16:1) + phosphate | cell envelope | 3.1.3.-, 3.1.3.36 | ZYRO0B09702g or C5DVU1_ZYGRC | -
r_3112: PI 3-P phosphatase (1-16:0, 2-16:1), cell envelope | H2O + 1-phosphatidyl-1D-myo-inositol 3-phosphate (1-16:0, 2-16:1) → 1-phosphatidyl-1D-myo-inositol (1-16:0, 2-16:1) + phosphate | cell envelope | 3.1.3.-, 3.1.3.36 | ZYRO0B09702g or C5DVU1_ZYGRC | -
r_2820: phosphatidylinositol 4-kinase (1-16:0, 2-16:1), cell envelope | ATP + 1-phosphatidyl-1D-myo-inositol (1-16:0, 2-16:1) → H+ + ADP + 1-phosphatidyl-1D-myo-inositol 4-phosphate (1-16:0, 2-16:1) | cell envelope | 2.7.1.67 | ZYRO0F01980g or C5E1C5_ZYGRC | -
r_2868: PI 4-P 5-kinase (1-16:0, 2-16:1), cell envelope | ATP + 1-phosphatidyl-1D-myo-inositol 4-phosphate (1-16:0, 2-16:1) → H+ + ADP + 1-phosphatidyl-1D-myo-inositol 4,5-bisphosphate (1-16:0, 2-16:1) | cell envelope | 2.7.1.68 | C5DT20_ZYGRC | -
r_3192: PI 4,5-P2 phosphatase (1-16:0, 2-16:1), cell envelope | 1-phosphatidyl-1D-myo-inositol 4,5-bisphosphate (1-16:0, 2-16:1) + H2O → 1-phosphatidyl-1D-myo-inositol 4-phosphate (1-16:0, 2-16:1) + phosphate | cell envelope | 3.1.3.-, 3.1.3.36 | ZYRO0B09702g or C5DVU1_ZYGRC | -
r_3144: PI 4-P phosphatase (1-16:0, 2-16:1), cell envelope | 1-phosphatidyl-1D-myo-inositol 4-phosphate (1-16:0, 2-16:1) + H2O → 1-phosphatidyl-1D-myo-inositol (1-16:0, 2-16:1) + phosphate | cell envelope | 3.1.3.-, 3.1.3.36 | ZYRO0B09702g or C5DVU1_ZYGRC | -
r_3177: PI 3,5-P2 phosphatase (1-16:1, 2-16:1), cell envelope | H2O + 1-phosphatidyl-1D-myo-inositol 3,5-bisphosphate (1-16:1, 2-16:1) → phosphate + 1-phosphatidyl-1D-myo-inositol 3-phosphate (1-16:1, 2-16:1) | cell envelope | 3.1.3.-, 3.1.3.36 | ZYRO0B09702g or C5DVU1_ZYGRC | -
r_3113: PI 3-P phosphatase (1-16:1, 2-16:1), cell envelope | H2O + 1-phosphatidyl-1D-myo-inositol 3-phosphate (1-16:1, 2-16:1) → 1-phosphatidyl-1D-myo-inositol (1-16:1, 2-16:1) + phosphate | cell envelope | 3.1.3.-, 3.1.3.36 | ZYRO0B09702g or C5DVU1_ZYGRC | -
r_2821: phosphatidylinositol 4-kinase (1-16:1, 2-16:1), cell envelope | ATP + 1-phosphatidyl-1D-myo-inositol (1-16:1, 2-16:1) → H+ + ADP + 1-phosphatidyl-1D-myo-inositol 4-phosphate (1-16:1, 2-16:1) | cell envelope | 2.7.1.67 | ZYRO0F01980g or C5E1C5_ZYGRC | -
r_2869: PI 4-P 5-kinase (1-16:1, 2-16:1), cell envelope | ATP + 1-phosphatidyl-1D-myo-inositol 4-phosphate (1-16:1, 2-16:1) → H+ + ADP + 1-phosphatidyl-1D-myo-inositol 4,5-bisphosphate (1-16:1, 2-16:1) | cell envelope | 2.7.1.68 | C5DT20_ZYGRC | -
r_3193: PI 4,5-P2 phosphatase (1-16:1, 2-16:1), cell envelope | 1-phosphatidyl-1D-myo-inositol 4,5-bisphosphate (1-16:1, 2-16:1) + H2O → 1-phosphatidyl-1D-myo-inositol 4-phosphate (1-16:1, 2-16:1) + phosphate | cell envelope | 3.1.3.-, 3.1.3.36 | ZYRO0B09702g or C5DVU1_ZYGRC | -
r_3145: PI 4-P phosphatase (1-16:1, 2-16:1), cell envelope | 1-phosphatidyl-1D-myo-inositol 4-phosphate (1-16:1, 2-16:1) + H2O → 1-phosphatidyl-1D-myo-inositol (1-16:1, 2-16:1) + phosphate | cell envelope | 3.1.3.-, 3.1.3.36 | ZYRO0B09702g or C5DVU1_ZYGRC | -
r_3178: PI 3,5-P2 phosphatase (1-18:0, 2-16:1), cell envelope | H2O + 1-phosphatidyl-1D-myo-inositol 3,5-bisphosphate (1-18:0, 2-16:1) → phosphate + 1-phosphatidyl-1D-myo-inositol 3-phosphate (1-18:0, 2-16:1) | cell envelope | 3.1.3.-, 3.1.3.36 | ZYRO0B09702g or C5DVU1_ZYGRC | -
r_3114: PI 3-P phosphatase (1-18:0, 2-16:1), cell envelope | H2O + 1-phosphatidyl-1D-myo-inositol 3-phosphate (1-18:0, 2-16:1) → 1-phosphatidyl-1D-myo-inositol (1-18:0, 2-16:1) + phosphate | cell envelope | 3.1.3.-, 3.1.3.36 | ZYRO0B09702g or C5DVU1_ZYGRC | -
r_2822: phosphatidylinositol 4-kinase (1-18:0, 2-16:1), cell envelope | ATP + 1-phosphatidyl-1D-myo-inositol (1-18:0, 2-16:1) → H+ + ADP + 1-phosphatidyl-1D-myo-inositol 4-phosphate (1-18:0, 2-16:1) | cell envelope | 2.7.1.67 | ZYRO0F01980g or C5E1C5_ZYGRC | -
r_2870: PI 4-P 5-kinase (1-18:0, 2-16:1), cell envelope | ATP + 1-phosphatidyl-1D-myo-inositol 4-phosphate (1-18:0, 2-16:1) → H+ + ADP + 1-phosphatidyl-1D-myo-inositol 4,5-bisphosphate (1-18:0, 2-16:1) | cell envelope | 2.7.1.68 | C5DT20_ZYGRC | -
r_3194: PI 4,5-P2 phosphatase (1-18:0, 2-16:1), cell envelope | 1-phosphatidyl-1D-myo-inositol 4,5-bisphosphate (1-18:0, 2-16:1) + H2O → 1-phosphatidyl-1D-myo-inositol 4-phosphate (1-18:0, 2-16:1) + phosphate | cell envelope | 3.1.3.-, 3.1.3.36 | ZYRO0B09702g or C5DVU1_ZYGRC | -
r_3146: PI 4-P phosphatase (1-18:0, 2-16:1), cell envelope | 1-phosphatidyl-1D-myo-inositol 4-phosphate (1-18:0, 2-16:1) + H2O → 1-phosphatidyl-1D-myo-inositol (1-18:0, 2-16:1) + phosphate | cell envelope | 3.1.3.-, 3.1.3.36 | ZYRO0B09702g or C5DVU1_ZYGRC | -
r_3179: PI 3,5-P2 phosphatase (1-18:1, 2-16:1), cell envelope | H2O + 1-phosphatidyl-1D-myo-inositol 3,5-bisphosphate (1-18:1, 2-16:1) → phosphate + 1-phosphatidyl-1D-myo-inositol 3-phosphate (1-18:1, 2-16:1) | cell envelope | 3.1.3.-, 3.1.3.36 | ZYRO0B09702g or C5DVU1_ZYGRC | -
r_3115: PI 3-P phosphatase (1-18:1, 2-16:1), cell envelope | H2O + 1-phosphatidyl-1D-myo-inositol 3-phosphate (1-18:1, 2-16:1) → 1-phosphatidyl-1D-myo-inositol (1-18:1, 2-16:1) + phosphate | cell envelope | 3.1.3.-, 3.1.3.36 | ZYRO0B09702g or C5DVU1_ZYGRC | -
r_2823: phosphatidylinositol 4-kinase (1-18:1, 2-16:1), cell envelope | ATP + 1-phosphatidyl-1D-myo-inositol (1-18:1, 2-16:1) → H+ + ADP + 1-phosphatidyl-1D-myo-inositol 4-phosphate (1-18:1, 2-16:1) | cell envelope | 2.7.1.67 | ZYRO0F01980g or C5E1C5_ZYGRC | -
r_2871: PI 4-P 5-kinase (1-18:1, 2-16:1), cell envelope | ATP + 1-phosphatidyl-1D-myo-inositol 4-phosphate (1-18:1, 2-16:1) → H+ + ADP + 1-phosphatidyl-1D-myo-inositol 4,5-bisphosphate (1-18:1, 2-16:1) | cell envelope | 2.7.1.68 | C5DT20_ZYGRC | -
r_3195: PI 4,5-P2 phosphatase (1-18:1, 2-16:1), cell envelope | 1-phosphatidyl-1D-myo-inositol 4,5-bisphosphate (1-18:1, 2-16:1) + H2O → 1-phosphatidyl-1D-myo-inositol 4-phosphate (1-18:1, 2-16:1) + phosphate | cell envelope | 3.1.3.-, 3.1.3.36 | ZYRO0B09702g or C5DVU1_ZYGRC | -
r_3147: PI 4-P phosphatase (1-18:1, 2-16:1), cell envelope | 1-phosphatidyl-1D-myo-inositol 4-phosphate (1-18:1, 2-16:1) + H2O → 1-phosphatidyl-1D-myo-inositol (1-18:1, 2-16:1) + phosphate | cell envelope | 3.1.3.-, 3.1.3.36 | ZYRO0B09702g or C5DVU1_ZYGRC | -
r_3180: PI 3,5-P2 phosphatase (1-16:0, 2-18:1), cell envelope | H2O + 1-phosphatidyl-1D-myo-inositol 3,5-bisphosphate (1-16:0, 2-18:1) → phosphate + 1-phosphatidyl-1D-myo-inositol 3-phosphate (1-16:0, 2-18:1) | cell envelope | 3.1.3.-, 3.1.3.36 | ZYRO0B09702g or C5DVU1_ZYGRC | -
r_3116: PI 3-P phosphatase (1-16:0, 2-18:1), cell envelope | H2O + 1-phosphatidyl-1D-myo-inositol 3-phosphate (1-16:0, 2-18:1) → 1-phosphatidyl-1D-myo-inositol (1-16:0, 2-18:1) + phosphate | cell envelope | 3.1.3.-, 3.1.3.36 | ZYRO0B09702g or C5DVU1_ZYGRC | -
r_2824: phosphatidylinositol 4-kinase (1-16:0, 2-18:1), cell envelope | ATP + 1-phosphatidyl-1D-myo-inositol (1-16:0, 2-18:1) → H+ + ADP + 1-phosphatidyl-1D-myo-inositol 4-phosphate (1-16:0, 2-18:1) | cell envelope | 2.7.1.67 | ZYRO0F01980g or C5E1C5_ZYGRC | -
r_2872: PI 4-P 5-kinase (1-16:0, 2-18:1), cell envelope | ATP + 1-phosphatidyl-1D-myo-inositol 4-phosphate (1-16:0, 2-18:1) → H+ + ADP + 1-phosphatidyl-1D-myo-inositol 4,5-bisphosphate (1-16:0, 2-18:1) | cell envelope | 2.7.1.68 | C5DT20_ZYGRC | -
r_3196: PI 4,5-P2 phosphatase (1-16:0, 2-18:1), cell envelope | 1-phosphatidyl-1D-myo-inositol 4,5-bisphosphate (1-16:0, 2-18:1) + H2O → 1-phosphatidyl-1D-myo-inositol 4-phosphate (1-16:0, 2-18:1) + phosphate | cell envelope | 3.1.3.-, 3.1.3.36 | ZYRO0B09702g or C5DVU1_ZYGRC | -
r_3148: PI 4-P phosphatase (1-16:0, 2-18:1), cell envelope | 1-phosphatidyl-1D-myo-inositol 4-phosphate (1-16:0, 2-18:1) + H2O → 1-phosphatidyl-1D-myo-inositol (1-16:0, 2-18:1) + phosphate | cell envelope | 3.1.3.-, 3.1.3.36 | ZYRO0B09702g or C5DVU1_ZYGRC | -
r_3181: PI 3,5-P2 phosphatase (1-16:1, 2-18:1), cell envelope | H2O + 1-phosphatidyl-1D-myo-inositol 3,5-bisphosphate (1-16:1, 2-18:1) → phosphate + 1-phosphatidyl-1D-myo-inositol 3-phosphate (1-16:1, 2-18:1) | cell envelope | 3.1.3.-, 3.1.3.36 | ZYRO0B09702g or C5DVU1_ZYGRC | -
r_3117: PI 3-P phosphatase (1-16:1, 2-18:1), cell envelope | H2O + 1-phosphatidyl-1D-myo-inositol 3-phosphate (1-16:1, 2-18:1) → 1-phosphatidyl-1D-myo-inositol (1-16:1, 2-18:1) + phosphate | cell envelope | 3.1.3.-, 3.1.3.36 | ZYRO0B09702g or C5DVU1_ZYGRC | -
r_2825: phosphatidylinositol 4-kinase (1-16:1, 2-18:1), cell envelope | ATP + 1-phosphatidyl-1D-myo-inositol (1-16:1, 2-18:1) → H+ + ADP + 1-phosphatidyl-1D-myo-inositol 4-phosphate (1-16:1, 2-18:1) | cell envelope | 2.7.1.67 | ZYRO0F01980g or C5E1C5_ZYGRC | -
r_2873: PI 4-P 5-kinase (1-16:1, 2-18:1), cell envelope | ATP + 1-phosphatidyl-1D-myo-inositol 4-phosphate (1-16:1, 2-18:1) → H+ + ADP + 1-phosphatidyl-1D-myo-inositol 4,5-bisphosphate (1-16:1, 2-18:1) | cell envelope | 2.7.1.68 | C5DT20_ZYGRC | -
r_3197: PI 4,5-P2 phosphatase (1-16:1, 2-18:1), cell envelope | 1-phosphatidyl-1D-myo-inositol 4,5-bisphosphate (1-16:1, 2-18:1) + H2O → 1-phosphatidyl-1D-myo-inositol 4-phosphate (1-16:1, 2-18:1) + phosphate | cell envelope | 3.1.3.-, 3.1.3.36 | ZYRO0B09702g or C5DVU1_ZYGRC | -
r_3149: PI 4-P phosphatase (1-16:1, 2-18:1), cell envelope | 1-phosphatidyl-1D-myo-inositol 4-phosphate (1-16:1, 2-18:1) + H2O → 1-phosphatidyl-1D-myo-inositol (1-16:1, 2-18:1) + phosphate | cell envelope | 3.1.3.-, 3.1.3.36 | ZYRO0B09702g or C5DVU1_ZYGRC | -